Organism: Hordeum vulgare

Inferred computationally, by protein orthology, from the curated rice pathway; names of forms and residue numbers follow that pathway's proteins.

Steps (the source gives no order):

(1) PIN LIKES mediated auxin transport from endoplasmic reticulum to cytosol
Reaction: IAA [endoplasmic reticulum lumen] -> IAA [cytosol]
Enzyme or catalyst: PILS homolog auxin transporter [endoplasmic reticulum membrane], auxin transmembrane transporter activity
Where:
  IAA = indole-3-acetic acid
  PILS homolog auxin transporter = any of LOC123395841, LOC123445672, LOC123444707, LOC123451908

(2) IAA transport from vacuolar lumen to cytoplasm: WAT1 mediated
Reaction: IAA [plant-type vacuole lumen] -> IAA [cytosol]
Enzyme or catalyst: LOC123442367 [plant-type vacuole membrane], auxin transmembrane transporter activity

Participating genes (5): LOC123395841, LOC123442367, LOC123444707, LOC123445672, LOC123451908

Name of the pathway: Intracellular auxin transport
Plant Reactome R-HVU-8868949; GO: obsolete auxin homeostasis (GO:0010252)

Part of: Auxin transport